Organism: Anaeromicrobium sediminis. Proteins placed by automatic annotation (unreviewed entries).

Sub-pathway: FMN from riboflavin (ATP route)
Step 1 of 1: riboflavin kinase (EC 2.7.1.26); FAD synthase (EC 2.7.7.2). Genes: ribF (CCE28_01990, A0A267MNN7)
  riboflavin + ATP = FMN + ADP + H(+) [RHEA:14357]
  FMN + ATP + H(+) = FAD + diphosphate [RHEA:17237]

Pathway: FMN biosynthesis (cofactor biosynthesis) in Anaeromicrobium sediminis.
